Polypeptide chain elongation in Pseudoclavibacter caeni

Class: Protein biosynthesis. Proteins placed by automatic annotation (unreviewed entries).

Other members. Genes: efp (F8O02_03555, A0A7C8FUC4)
